Organism: Denitrobacterium detoxificans NPOH1, genome GCF_001643775.1 (Actinomycetota); 4 of 7 orthologous groups of one pathway present.

- PncA, Ureidoacrylate amidohydrolase (COG1335; EC 3.5.1.110): AAY81_RS03020 (WP_066661217.1, 175 aa)
- NfnB, Malonic semialdehyde reductase (COG0778; EC 1.1.1.298): AAY81_RS05240 (WP_066662273.1, 228 aa)
- RutF, NADH-flavin reductase (COG1853; EC 1.5.1.42): AAY81_RS06725 (WP_066663028.1, 219 aa), AAY81_RS08450 (WP_066663928.1, 177 aa)
- UraA, Xanthine/uracil permease (COG2233): AAY81_RS02105 (WP_066660785.1, 480 aa)
Not found in this genome: SsuD (COG2141), RidA (COG0251), YdfG (COG4221)

Pathway or system: Pyrimidine degradation.
